Pentose phosphate pathway in Halopelagius longus

Class: Carbohydrate degradation. Proteins placed by automatic annotation (unreviewed entries).

Sub-pathway: D-ribose 5-phosphate from D-ribulose 5-phosphate (non-oxidative stage)
Step 1 of 1: ribose-5-phosphate isomerase (EC 5.3.1.6). Genes: rpiA (DWB78_08035, A0A1H1EBN8)
  aldehydo-D-ribose 5-phosphate = D-ribulose 5-phosphate [RHEA:14657]

Sub-pathway: D-ribulose 5-phosphate from D-glucose 6-phosphate (oxidative stage)
Step 1 of 3: glucose-6-phosphate dehydrogenase [NAD(P)(+)] (EC 1.1.1.363). Genes: DWB78_06585 (A0A1H1DP91)
  D-glucose 6-phosphate + NAD(+) = 6-phospho-D-glucono-1,5-lactone + NADH + H(+) [RHEA:38215]

Not placed at a step:
Member: phosphogluconate dehydrogenase (NAD(+)-dependent, decarboxylating) (EC 1.1.1.343). Genes: gnd (DWB78_09805, A0A1H0XPW5)
  6-phospho-D-gluconate + NAD(+) = D-ribulose 5-phosphate + CO2 + NADH [RHEA:33023]
